KDO(2)-lipid A biosynthesis in Pantoea wallisii

Class: Glycolipid biosynthesis. Proteins placed by automatic annotation (unreviewed entries).

Sub-pathway: KDO(2)-lipid A from CMP-3-deoxy-D-manno-octulosonate and lipid IV(A)
Step 3 of 4: Kdo2-lipid IVA acyltransferase (EC 2.3.1.241). Genes: lpxL (HA48_01495, A0A1X1DDV0)
  an alpha-Kdo-(2->4)-alpha-Kdo-(2->6)-lipid IVA + a fatty acyl-[ACP] = an alpha-Kdo-(2->4)-alpha-Kdo-(2->6)-(acyl)-lipid IVA + holo-[ACP] [RHEA:69396]
Step 4 of 4: acyl-Kdo2-lipid IVA acyltransferase (EC 2.3.1.243). Genes: lpxM (HA48_00960, A0A1X1DEK0)
  an alpha-Kdo-(2->4)-alpha-Kdo-(2->6)-(acyl)-lipid IVA + a fatty acyl-[ACP] = an alpha-Kdo-(2->4)-alpha-Kdo-(2->6)-lipid A + holo-[ACP] [RHEA:69400]

Not placed at a step:
Other members. Genes: acpP (HA48_17535, A0A1X1D1T5)
